Organism: Fusarium floridanum. Proteins placed by automatic annotation (unreviewed entries).

Sub-pathway: L-valine from pyruvate
Step 1 of 4: acetolactate synthase (EC 2.2.1.6). Genes: CEP51_014345 (A0A428PUN6), CEP51_002310 (A0A428SC13)
  2 pyruvate + H(+) = (2S)-2-acetolactate + CO2 [RHEA:25249]
Step 2 of 4: ketol-acid reductoisomerase (NADP(+)) (EC 1.1.1.86); ketol-acid reductoisomerase [NAD(P)(+)] (EC 1.1.1.383). Genes: CEP51_005937 (A0A428RUU1)
  (2R)-2,3-dihydroxy-3-methylbutanoate + NADP(+) = (2S)-2-acetolactate + NADPH + H(+) [RHEA:22068]
  (2R,3R)-2,3-dihydroxy-3-methylpentanoate + NADP(+) = (S)-2-ethyl-2-hydroxy-3-oxobutanoate + NADPH + H(+) [RHEA:13493]
Step 3 of 4: dihydroxy-acid dehydratase (EC 4.2.1.9). Genes: CEP51_005549 (A0A428RWF6)
  (2R)-2,3-dihydroxy-3-methylbutanoate = 3-methyl-2-oxobutanoate + H2O [RHEA:24809]
  (2R,3R)-2,3-dihydroxy-3-methylpentanoate = (S)-3-methyl-2-oxopentanoate + H2O [RHEA:27694]
Step 3 of 4: dihydroxy-acid dehydratase (EC 4.2.1.9). Genes: CEP51_009943 (A0A428RG09)
  (2R,3R)-2,3-dihydroxy-3-methylpentanoate = (S)-3-methyl-2-oxopentanoate + H2O [RHEA:27694]
  (2R)-2,3-dihydroxy-3-methylbutanoate = 3-methyl-2-oxobutanoate + H2O [RHEA:24809]

Not placed at a step:
Other members. Genes: CEP51_007344 (A0A428RPP7)

Pathway: L-valine biosynthesis (amino-acid biosynthesis) in Fusarium floridanum.
